EMBL GEMs Micromonospora coxensis DSM 45161: Xylan Metabolism
Organism: Micromonospora coxensis DSM 45161
4 reactions and 2 genes.
The model file names no subsystems; reactions are grouped by the subsystem or pathway that their identifiers have in BiGG, VMH, KEGG or MetaCyc, so a group may be only a fragment of its pathway.

1. Xylanase (endo-acting) (extracellular) (XYL2e)
   H2O + Xylan (12 backbone units, 3 glcur side chain) -> Xylan (4 backbone units, 1 glcur side chain) + Xylan (8 backbone units, 2 glcur side chain)  (extracellular space)
   Genes: WP_088974214.1

2. Xylanase (endo-acting) (extracellular) (XYLe)
   H2O + Xylan (8 backbone units, 2 glcur side chain) -> 2 Xylan (4 backbone units, 1 glcur side chain)  (extracellular space)
   Genes: WP_088974214.1

3. Exo-xylosidase (XYLOS2)
   2 H2O + Xylotriose <-> 3 D-Xylose  (cytosol)
   Genes: WP_088977247.1

4. Exo-xylosidase (XYLOS3)
   H2O + Xylobiose <-> 2 D-Xylose  (cytosol)
   Genes: WP_088977247.1

Genes: WP_088974214.1, WP_088977247.1